# Lipid metabolism > glycerolipid biosynthesis > phosphatidate > plastidial phosphatidate biosynthesis > lysophosphatidate acyltransferase (ATS2)

Organism: Vaccinium macrocarpon
Source: MapMan bin assignment (PLAZA 5.0)

Genes assigned to this bin (1):
- vmacro16799

Identifier: 5.2.1.1.3
Parent bin: Lipid metabolism > glycerolipid biosynthesis > phosphatidate > plastidial phosphatidate biosynthesis
